Heparin biosynthesis in Drosophila ananassae

Class: Glycan metabolism. Proteins placed by automatic annotation (unreviewed entries).

Member: heparosan-N-sulfate-glucuronate 5-epimerase (EC 5.1.3.17). Genes: Dana\GF13803 (GF13803, B3MJ37)
  [heparosan-N-sulfate](n) = [heparan-N-sulfate](n) [RHEA:20197]
Other members. Genes: Dana\GF23539 (GF23539, B3M9Y1)
